Histidine metabolism in Paraclostridium bifermentans MHMC 14
Subsystem of AGORA2 Paraclostridium bifermentans MHMC 14, a genome-scale metabolic model of Paraclostridium bifermentans MHMC 14, version 2.01. It holds 4 reactions and 4 genes.
Reactions are grouped by the subsystem they have in other AGORA2 strains.

1. Histidase, EC 4.3.1.3
   L-histidine => Ammonium + Urocanate  (cytoplasm)
   Genes: Paraclostridium_bifermentans_MHMC_14__.RAST.CDS.2504
   MetaNetX MNXR83116

2. Urocanase, EC 4.2.1.49
   H2O + Urocanate => 4-Imidazolone-5-propanoate  (cytoplasm)
   Genes: Paraclostridium_bifermentans_MHMC_14__.RAST.CDS.2505
   KEGG R02914; MetaNetX MNXR105150

3. Imidazolonepropionase, EC 3.5.2.7
   4-Imidazolone-5-propanoate + H2O => N-Formimidoyl-L-glutamate + H+  (cytoplasm)
   Genes: Paraclostridium_bifermentans_MHMC_14__.RAST.CDS.2507
   Rhea 23663; KEGG R02288; MetaNetX MNXR100896

4. Imidazole Acetaldeyde Dehydrogenase, EC 1.2.1.3
   H2O + imidazole-4-acetaldehyde + NAD+ => 2 H+ + imidazol-4-ylacetate + NADH  (cytoplasm)
   Genes: Paraclostridium_bifermentans_MHMC_14__.RAST.CDS.3017
   Rhea 31062; KEGG R04065; MetaNetX MNXR95745